MapMan bin: Phytohormone action > auxin > biosynthesis > indole-3-pyruvic acid (IPyA) pathway > flavin-dependent monooxygenase (YUCCA)
Species: Brassica oleracea
Database: MapMan bin assignment (PLAZA 5.0)
Identifier: 11.2.1.1.2
Parent bin: Phytohormone action > auxin > biosynthesis > indole-3-pyruvic acid (IPyA) pathway

Genes assigned to this bin (17):
- BolC1t00639H
- BolC1t01038H
- BolC2t06453H
- BolC2t10489H
- BolC2t12004H
- BolC3t21030H
- BolC5t29019H
- BolC5t29063H
- BolC5t30725H
- BolC6t35488H
- BolC7t43174H
- BolC7t44748H
- BolC8t48772H
- BolC8t52744H
- BolC8t52770H
- BolC9t53597H
- BolC9t59379H
